# Phytohormone action > gibberellin > biosynthesis > gibberellin 20-oxidase

Organism: Lotus japonicus
Source: MapMan bin assignment (PLAZA 5.0)

Genes assigned to this bin (6):
Lj2g0010713, Lj3g0013231, Lj5g0008604, Lj1g0000175, Lj1g0020126, Lj1g0020323

Identifier: 11.6.1.5
Parent bin: Phytohormone action > gibberellin > biosynthesis
